L-histidine biosynthesis in Rubinisphaera brasiliensis DSM 5305

Class: Amino-acid biosynthesis. Proteins placed by automatic annotation (unreviewed entries).

Sub-pathway: L-histidine from 5-phospho-alpha-D-ribose 1-diphosphate
Step 1 of 9: ATP phosphoribosyltransferase (EC 2.4.2.17). Genes: hisG (Plabr_1918, F0SHP7)
  1-(5-phospho-beta-D-ribosyl)-ATP + diphosphate = 5-phospho-alpha-D-ribose 1-diphosphate + ATP [RHEA:18473]
Step 3 of 9: phosphoribosyl-AMP cyclohydrolase (EC 3.5.4.19); phosphoribosyl-ATP diphosphatase (EC 3.6.1.31). Genes: hisI (Plabr_0159, F0SNF5)
  1-(5-phospho-beta-D-ribosyl)-5'-AMP + H2O = 1-(5-phospho-beta-D-ribosyl)-5-[(5-phospho-beta-D-ribosylamino)methylideneamino]imidazole-4-carboxamide [RHEA:20049]
  1-(5-phospho-beta-D-ribosyl)-ATP + H2O = 1-(5-phospho-beta-D-ribosyl)-5'-AMP + diphosphate + H(+) [RHEA:22828]
Step 4 of 9: 1-(5-phosphoribosyl)-5-[(5-phosphoribosylamino)methylideneamino]imidazole-4-carboxamide isomerase (EC 5.3.1.16). Genes: hisA (Plabr_3509, F0SN77)
  1-(5-phospho-beta-D-ribosyl)-5-[(5-phospho-beta-D-ribosylamino)methylideneamino]imidazole-4-carboxamide = 5-[(5-phospho-1-deoxy-D-ribulos-1-ylimino)methylamino]-1-(5-phospho-beta-D-ribosyl)imidazole-4-carboxamide [RHEA:15469]
Step 5 of 9: imidazole glycerol-phosphate synthase (EC 4.3.2.10). Genes: hisF (Plabr_0613, F0SF85)
  5-[(5-phospho-1-deoxy-D-ribulos-1-ylimino)methylamino]-1-(5-phospho-beta-D-ribosyl)imidazole-4-carboxamide + L-glutamine = D-erythro-1-(imidazol-4-yl)glycerol 3-phosphate + 5-amino-1-(5-phospho-beta-D-ribosyl)imidazole-4-carboxamide + L-glutamate + H(+) [RHEA:24793]
Step 5 of 9: imidazole glycerol-phosphate synthase (EC 4.3.2.10); glutaminase (EC 3.5.1.2). Genes: hisH (Plabr_3508, F0SN76)
  5-[(5-phospho-1-deoxy-D-ribulos-1-ylimino)methylamino]-1-(5-phospho-beta-D-ribosyl)imidazole-4-carboxamide + L-glutamine = D-erythro-1-(imidazol-4-yl)glycerol 3-phosphate + 5-amino-1-(5-phospho-beta-D-ribosyl)imidazole-4-carboxamide + L-glutamate + H(+) [RHEA:24793]
  L-glutamine + H2O = L-glutamate + NH4(+) [RHEA:15889]
Step 6 of 9: imidazoleglycerol-phosphate dehydratase (EC 4.2.1.19). Genes: hisB (Plabr_3377, F0SM19)
  D-erythro-1-(imidazol-4-yl)glycerol 3-phosphate = 3-(imidazol-4-yl)-2-oxopropyl phosphate + H2O [RHEA:11040]
Step 7 of 9: histidinol-phosphate transaminase (EC 2.6.1.9). Genes: hisC (Plabr_0866, F0SIA0)
  L-histidinol phosphate + 2-oxoglutarate = 3-(imidazol-4-yl)-2-oxopropyl phosphate + L-glutamate [RHEA:23744]
Step 8 of 9: histidinol-phosphatase (EC 3.1.3.15). Genes: Plabr_2257 (F0SL06)
  L-histidinol phosphate + H2O = L-histidinol + phosphate [RHEA:14465]
Step 9 of 9: histidinol dehydrogenase (EC 1.1.1.23). Genes: hisD (Plabr_3531, F0SP25)
  L-histidinol + 2 NAD(+) + H2O = L-histidine + 2 NADH + 3 H(+) [RHEA:20641]
